Cholesterol biosynthesis in Pantherophis guttatus

Class: Steroid biosynthesis. Proteins placed by automatic annotation (unreviewed entries).

Member: diphosphomevalonate decarboxylase (EC 4.1.1.33). Genes: MVD (A0A6P9CDV4)
  (R)-5-diphosphomevalonate + ATP = isopentenyl diphosphate + ADP + CO2 + phosphate [RHEA:23732]
Member: 7-dehydrocholesterol reductase (EC 1.3.1.21). Genes: DHCR7 (A0A6P9C0B0)
  cholesterol + NADP(+) = 7-dehydrocholesterol + NADPH + H(+) [RHEA:23984]
  7-dehydrodesmosterol + NADPH + H(+) = desmosterol + NADP(+) [RHEA:46740]
Member: Delta(14)-sterol reductase (EC 1.3.1.70). Genes: LBR (A0A6P9CW11)
  5alpha-cholest-8,14-dien-3beta-ol + NADPH + H(+) = 5alpha-cholest-8-en-3beta-ol + NADP(+) [RHEA:46456]
  4,4-dimethyl-8,14-cholestadien-3beta-ol + NADPH + H(+) = 4,4-dimethyl-5alpha-cholest-8-en-3beta-ol + NADP(+) [RHEA:46812]
  4,4-dimethyl-5alpha-cholesta-8,24-dien-3beta-ol + NADP(+) = 4,4-dimethyl-5alpha-cholesta-8,14,24-trien-3beta-ol + NADPH + H(+) [RHEA:18561]
